MapMan bin: Lipid metabolism > lipid degradation > phospholipase activities > phospholipase D activities > phospholipase D (PLD-zeta)
Species: Schrenkiella parvula
Database: MapMan bin assignment (PLAZA 5.0)
Identifier: 5.7.2.4.5
Parent bin: Lipid metabolism > lipid degradation > phospholipase activities > phospholipase D activities

Genes assigned to this bin (2):
- Sp3g15040
- Sp3g04520
